One subsystem of EMBL GEMs Nevskia soli DSM 19509, a genome-scale metabolic model of Nevskia soli DSM 19509: 11 reactions and 9 genes.
The model file names no subsystems; reactions are grouped by the subsystem or pathway that their identifiers have in BiGG, VMH, KEGG or MetaCyc, so a group may be only a fragment of its pathway.

1. Murein D,D-carboxypeptidase (murein5p3p) (periplasm), EC 3.4.16.4
   H2O + Two linked disacharide pentapeptide and tripeptide murein units (uncrosslinked, middle of chain) → D-Alanine + Two linked disacharide tetrapeptide and tripeptide murein units (uncrosslinked, middle of chain)  (periplasm)
   Genes: WP_029920873.1 or WP_051748402.1

2. Murein L,D-carboxypeptidase (murein4p3p) (periplasm), EC 3.4.17.13
   H2O + Two linked disacharide tetrapeptide and tripeptide murein units (uncrosslinked, middle of chain) → D-Alanine + Two linked disacharide tripeptide murein units (uncrosslinked, middle of chain)  (periplasm)

3. Murein polymerizing transglycosylase
   2 Undecaprenyl-diphospho-N-acetylmuramoyl-(N-acetylglucosamine)-L-ala-D-glu-meso-2,6-diaminopimeloyl-D-ala-D-ala [cytosol] → 2 H+ [cytosol] + 2 Undecaprenyl diphosphate [cytosol] + Two linked disacharide pentapeptide murein units (uncrosslinked, middle of chain) [periplasm]
   Genes: WP_029918534.1 or WP_029920523.1 or WP_051748540.1 or (WP_029918534.1 and WP_029923343.1) or (WP_029920523.1 and WP_029923343.1) or (WP_029923343.1 and WP_051748540.1)

4. Murein crosslinking transpeptidase 1A:(A2pm->D-ala) (periplasm)
   Two linked disacharide pentapeptide murein units (uncrosslinked, middle of chain) → D-Alanine + Two disacharide linked murein units, pentapeptide crosslinked tetrapeptide (A2pm->D-ala) (middle of chain)  (periplasm)
   Genes: WP_029920523.1 or WP_051748540.1 or WP_084182793.1 or WP_084183400.1

5. Murein D,D-carboxypeptidase (murein5px4p) (periplasm), EC 3.4.16.4
   H2O + Two disacharide linked murein units, pentapeptide crosslinked tetrapeptide (A2pm->D-ala) (middle of chain) → D-Alanine + Two disacharide linked murein units, tetrapeptide corsslinked tetrapeptide (A2pm->D-ala) (middle of chain)  (periplasm)
   Genes: WP_029920873.1 or WP_051748402.1

6. Murein crosslinking transpeptidase 1B:(A2pm->A2pm) (periplasm)
   Two linked disacharide pentapeptide murein units (uncrosslinked, middle of chain) → D-Alanyl-D-alanine + Two disacharide linked murein units, pentapeptide corsslinked tripeptide (A2pm->A2pm) (middle of chain)  (periplasm)
   Genes: WP_029920523.1 or WP_051748540.1

7. Murein D,D-carboxypeptidase (murein5p5p) (periplasm), EC 3.4.16.4
   H2O + Two linked disacharide pentapeptide murein units (uncrosslinked, middle of chain) → D-Alanine + Two linked disacharide pentapeptide and tetrapeptide murein units (uncrosslinked, middle of chain)  (periplasm)
   Genes: WP_029920873.1 or WP_051748402.1

8. Murein D,D-carboxypeptidase (murein5p4p) (periplasm), EC 3.4.16.4
   H2O + Two linked disacharide pentapeptide and tetrapeptide murein units (uncrosslinked, middle of chain) → D-Alanine + Two linked disacharide tetrapeptide murein units (uncrosslinked, middle of chain)  (periplasm)
   Genes: WP_029920873.1 or WP_051748402.1

9. Murein polymerizing transglycosylase 2 (three linked units)
   Undecaprenyl-diphospho-N-acetylmuramoyl-(N-acetylglucosamine)-L-ala-D-glu-meso-2,6-diaminopimeloyl-D-ala-D-ala [cytosol] + Two linked disacharide pentapeptide murein units (uncrosslinked, middle of chain) [periplasm] → H+ [cytosol] + Undecaprenyl diphosphate [cytosol] + Three linked disacharide pentapeptide murein units (uncrosslinked, middle of chain) [periplasm]
   Genes: WP_029918534.1 or WP_029920523.1 or WP_051748540.1 or WP_084183249.1 or (WP_029918534.1 and WP_029923343.1) or (WP_029920523.1 and WP_029923343.1) or (WP_029923343.1 and WP_051748540.1)

10. Murein crosslinking transpeptidase 1A:(A2pm->D-ala) (periplasm)
   Three linked disacharide pentapeptide murein units (uncrosslinked, middle of chain) → 2 D-Alanine + Three disacharide linked murein units (pentapeptide crosslinked tetrapeptide (A2pm->D-ala) tetrapeptide corsslinked tetrapeptide (A2pm->D-ala)) (middle of chain)  (periplasm)
   Genes: WP_029920523.1 or WP_051748540.1 or WP_084182793.1 or WP_084183400.1

11. Murein D,D-carboxypeptidase (murein5px4px4p) (periplasm), EC 3.4.16.4
   H2O + Three disacharide linked murein units (pentapeptide crosslinked tetrapeptide (A2pm->D-ala) tetrapeptide corsslinked tetrapeptide (A2pm->D-ala)) (middle of chain) → D-Alanine + Three disacharide linked murein units (tetrapeptide crosslinked tetrapeptide (A2pm->D-ala) & tetrapeptide corsslinked tetrapeptide (A2pm->D-ala)) (middle of chain)  (periplasm)
   Genes: WP_029920873.1 or WP_051748402.1

Genes: WP_029920523.1, WP_051748540.1, WP_084182793.1, WP_084183400.1, WP_029920873.1, WP_051748402.1, WP_029918534.1, WP_029923343.1, WP_084183249.1

Subsystem: Murein Biosynthesis